# Galactose metabolism - Nostoc piscinale
KEGG pathway npz00052
Organism: Nostoc piscinale (Prokaryotes > Bacteria > Cyanobacteriota > Nostoc)
Derived from the reference map by orthology, which does not show that the pathway is active here.
Only part of this genome's gene assignments is listed here.
Class: Metabolism > Carbohydrate metabolism

[Reactions]
* alpha-D-Galactose 1-phosphate + UDP-glucose <=> UDP-alpha-D-galactose + D-Glucose 1-phosphate. UDP-glucose + alpha-D-Galactose 1-phosphate <=> D-Glucose 1-phosphate + UDP-alpha-D-galactose (R00955, EC 2.7.7.12). Catalysed by UDPglucose--hexose-1-phosphate uridylyltransferase: ACX27_08640.
* D-Tagatose 6-phosphate <=> D-Tagatose 1,6-bisphosphate. D-Tagatose 6-phosphate + ATP <=> D-Tagatose 1,6-bisphosphate + ADP (R03236, EC 2.7.1.11). Catalysed by ATP-dependent phosphofructokinase / diphosphate-dependent phosphofructokinase: ACX27_20380.
* D-Glucose 1-phosphate <=> UDP-glucose. UTP + D-Glucose 1-phosphate <=> Diphosphate + UDP-glucose (R00289, EC 2.7.7.9). Catalysed by UTP---glucose-1-phosphate uridylyltransferase: ACX27_00065.

[Modules complete in this genome]
* UDP-Gal biosynthesis, Gal => UDP-Gal (M00554)
